L-glutamate biosynthesis via GLT pathway in Fasciola hepatica

Class: Amino-acid biosynthesis. Proteins placed by automatic annotation (unreviewed entries).

Sub-pathway: L-glutamate from 2-oxoglutarate and L-glutamine (NAD(+) route)
Step 1 of 1: glutamate synthase (NADH) (EC 1.4.1.14). Genes: D915_000866 (A0A4E0RXS1)
  2 L-glutamate + NAD(+) = L-glutamine + 2-oxoglutarate + NADH + H(+) [RHEA:13753]
